Acylcarnitine 3,7-Dihydroxytetradecanoylcarnitine (SMP0124142, PW125598)

Organism: Homo sapiens
Category: Metabolic

Summary:
3,7-Dihydroxytetradecanoylcarnitine is an acylcarnitine. The general role of acylcarnitines is to transport acyl-groups, organic acids and fatty acids, from the cytoplasm into the mitochondria so that they can be broken down to produce energy. As part of this process, 3,7-dihydroxytetradecanoic acid is first transported into the cell via the long-chain fatty acid transport protein 1 (FATP1). Once inside the cell it undergoes a reaction to form an acyl-CoA derivative called 3,7-dihydroxytetradecanoyl-CoA. This reaction is facilitated by the long-chain fatty-acid CoA ligase 1 protein, which adds a CoA moiety to appropriate acyl groups. Many acyl-CoA groups will then further react with other zwitterionic compounds such as carnitine (to form acylcarnitines) and amino acids (to form acyl amides). The carnitine needed to form acylcarnitines inside the cell is transported into the cell by the organic cation/carnitine transporter 2. In forming an acylcarnitine derivative, 3,7-dihydroxytetradecanoyl-CoA reacts with L-carnitine to form 3,7-dihydroxytetradecanoylcarnitine. This reaction is catalyzed by carnitine O-palmitoyltransferase. This enzyme resides in the mitochondrial outer membrane. While this reaction takes place, the 3,7-dihydroxytetradecanoylcarnitine is moved into the mitochondrial intermembrane space. Following the reaction, the newly synthesized acylcarnitine is transported into the mitochondrial matrix by a mitochondrial carnitine/acylcarnitine carrier protein found in the mitochondrial inner membrane. Once in the matrix, 3,7-dihydroxytetradecanoylcarnitine can react with the carnitine O-palmitoyltransferase 2 enzyme found in the mitochondrial inner membrane to once again form 3,7-dihydroxytetradecanoyl-CoA and L-carnitine. 3,7-Dihydroxytetradecanoyl-CoA then enters into the mitochondrial beta-oxidation pathway to form aceytl-CoA. Acetyl-CoA can go on to enter the TCA cycle, or it can react with L-carnitine to form L-acetylcarnitine in a reaction catalyzed by Carnitine O-acetyltransferase. This reaction can occur in both directions, and L-acetylcarnitine and CoA can react to form acetyl-CoA and L-carnitine in certain circumstances. Finally, acetyl-CoA in the cytosol can be catalyzed by acetyl-CoA carboxylase 1 to form malonyl-CoA, which inhibits the action of carnitine O-palmitoyltransferase 1, thereby preventing 3,7-dihydroxytetradecanoylcarnitine from forming and thereby preventing it from being transported into the mitochondria.

Reactions among these elements:
1. Malonyl-CoA => Acetyl-CoA + Carbon dioxide; catalysed by Malonyl-CoA decarboxylase, mitochondrial (MLYCD)
2. Acetyl-CoA + L-Carnitine <=> L-Acetylcarnitine + Coenzyme A; catalysed by Carnitine O-acetyltransferase (CRAT)
3. L-Acetylcarnitine + L-Carnitine => Acetyl-CoA + Coenzyme A; catalysed by Carnitine O-acetyltransferase (CRAT)
4. Acetyl-CoA => Malonyl-CoA; catalysed by Acetyl-CoA carboxylase 1 (ACACA)

Proteins:
Carnitine O-palmitoyltransferase 1, liver isoform (CPT1A, P50416); Long-chain fatty acid transport protein 1 (SLC27A1, Q6PCB7); Mitochondrial carnitine/acylcarnitine carrier protein (SLC25A20, O43772); Long-chain-fatty-acid--CoA ligase 1 (ACSL1, P33121); Acetyl-CoA carboxylase 1 (ACACA, Q13085); Malonyl-CoA decarboxylase, mitochondrial (MLYCD, O95822); Carnitine O-palmitoyltransferase 2, mitochondrial (CPT2, P23786); Carnitine O-acetyltransferase (CRAT, P43155); Transporter

Genes in the diagram:
SLC22A5

Compounds and other labels in the diagram:
Acetyl-CoA; Adenosine monophosphate; Adenosine triphosphate; Biotin; Carbon dioxide; Coenzyme A; Fatty Acids; L-Acetylcarnitine; L-Carnitine; Magnesium; Malonyl-CoA; Manganese; Pyrophosphate

References:
PMID 1607358, PMID 8584017, PMID 14702039, PMID 12189492, PMID 7892212